N(7)-methylguanine-tRNA biosynthesis in Rheinheimera pacifica

Class: tRNA modification. Proteins placed by automatic annotation (unreviewed entries).

Member: tRNA (guanine(46)-N(7))-methyltransferase (EC 2.1.1.33). Genes: trmB (SAMN05660691_03565, A0A1H6N449)
  guanosine(46) in tRNA + S-adenosyl-L-methionine = N(7)-methylguanosine(46) in tRNA + S-adenosyl-L-homocysteine [RHEA:42708]
